# RNA biosynthesis > transcriptional regulation > transcription factor (PHD)

Organism: Chara braunii
Source: MapMan bin assignment (PLAZA 5.0)

Genes assigned to this bin (4):
CBR_g137, CBR_g139, CBR_g33928, CBR_g48708

Identifier: 15.5.29
Parent bin: RNA biosynthesis > transcriptional regulation
